# Streptomycin biosynthesis - Altererythrobacter rubellus
KEGG pathway arue00521
Organism: Altererythrobacter rubellus (Prokaryotes > Bacteria > Alphaproteobacteria > Altererythrobacter)
Derived from the reference map by orthology, which does not show that the pathway is active here.
Only part of this genome's gene assignments is listed here.
Class: Metabolism > Biosynthesis of other secondary metabolites

Streptomycin is an aminocyclitol-aminoglycoside antibiotic produced by Streptomyces griseus. Streptomycin consists of aminocyclitol (streptidine), 6-deoxyhexose (streptose), and N-methyl-L-glucosamine moieties, which are formed by independent biosynthetic pathways. All of the moieties are derived from D-glucose. The streptidine moiety is synthesized via myo-inositol, which is then oxidized at C-1 and transaminated to give scyllo-inosamine. After phosphorylation, the compound is transamidinated by arginine. The same procedure is repeated at the C-3 position. The streptose moiety is made from D-glucose via a dTDP-glucose pathway. The exact biosynthetic route for the N-methyl-L-glucosamine moiety is unknown, though the biosynthetic gene cluster have been proposed.

Reactions:
* 1D-myo-Inositol 3-phosphate => myo-Inositol. 1D-myo-Inositol 3-phosphate + H2O <=> myo-Inositol + Orthophosphate (R01187, EC 3.1.3.25). Catalysed by myo-inositol-1(or 4)-monophosphatase: QQX03_02390.
* D-Glucose => D-Glucose 6-phosphate. ATP + D-Glucose <=> ADP + D-Glucose 6-phosphate (R00299, EC 2.7.1.2). Catalysed by glucokinase: glk (QQX03_10685).
